Organism: Listeria monocytogenes 10403S
Source: 10403s_RastCyc 1.0.2.1
This pathway was predicted computationally in this organism.

Reactions in order:
1. H+ + pyruvate + D-glyceraldehyde 3-phosphate => 1-deoxy-D-xylulose 5-phosphate + CO2 (EC 2.2.1.7)
   enzyme: 1-deoxy-D-xylulose 5-phosphate synthase (EC 2.2.1.7), encoded by LMRG_00815
2. 1-deoxy-D-xylulose 5-phosphate + NADPH + H+ => 2-C-methyl-D-erythritol-4-phosphate + NADP+ (EC 1.1.1.267)
   enzyme: 1-deoxy-D-xylulose 5-phosphate reductoisomerase (EC 1.1.1.267), encoded by LMRG_00767
3. H+ + 2-C-methyl-D-erythritol-4-phosphate + CTP => 4-(cytidine 5'-diphospho)-2-C-methyl-D-erythritol + diphosphate (EC 2.7.7.60)
   enzyme: 2-C-methyl-D-erythritol 4-phosphate cytidylyltransferase (EC 2.7.7.60), encoded by LMRG_02671
4. 4-(cytidine 5'-diphospho)-2-C-methyl-D-erythritol + ATP => H+ + 2-phospho-4-(cytidine 5'-diphospho)-2-C-methyl-D-erythritol + ADP (EC 2.7.1.148)
   enzyme: 4-diphosphocytidyl-2-C-methyl-D-erythritol kinase (EC 2.7.1.148), encoded by LMRG_02755
5. 2-phospho-4-(cytidine 5'-diphospho)-2-C-methyl-D-erythritol => 2-C-methyl-D-erythritol-2,4-cyclodiphosphate + CMP (EC 4.6.1.12)
   enzyme: FIG084105: 2-C-methyl-D-erythritol 2,4-cyclodiphosphate synthase (EC 4.6.1.12), encoded by LMRG_02670
6. 1-hydroxy-2-methyl-2-(E)-butenyl 4-diphosphate + 2 oxidized ferredoxin [iron-sulfur] cluster + H2O <=> 2-C-methyl-D-erythritol-2,4-cyclodiphosphate + 2 reduced ferredoxin [iron-sulfur] cluster + H+ (EC 1.17.7.1)
   enzyme: 1-hydroxy-2-methyl-2-(E)-butenyl 4-diphosphate synthase (EC 1.17.7.1), encoded by LMRG_00893
7. 1-hydroxy-2-methyl-2-(E)-butenyl 4-diphosphate + NAD(P)H + H+ => isopentenyl diphosphate + NAD(P)+ + H2O (EC 1.17.1.2)
   enzyme: 4-hydroxy-3-methylbut-2-enyl diphosphate reductase (EC 1.17.1.2), encoded by LMRG_00903
8. isopentenyl diphosphate <=> dimethylallyl diphosphate (EC 5.3.3.2)
   enzyme: Isopentenyl-diphosphate delta-isomerase, FMN-dependent (EC 5.3.3.2), encoded by LMRG_00835
9. 1-hydroxy-2-methyl-2-(E)-butenyl 4-diphosphate + NAD(P)H + H+ => dimethylallyl diphosphate + NAD(P)+ + H2O (EC 1.17.1.2)
   enzyme: 4-hydroxy-3-methylbut-2-enyl diphosphate reductase (EC 1.17.1.2), encoded by LMRG_00903
   follows step 6

Genes (8): LMRG_00815, LMRG_00767, LMRG_02671, LMRG_02755, LMRG_02670, LMRG_00893, LMRG_00903, LMRG_00835

The pathway described above is: methylerythritol phosphate pathway

Identifier: NONMEVIPP-PWY
Synonyms: nonmevalonate isopentenyl diphosphate biosynthesis; methylerythritol phosphate degradation; MEP degradation; deoxyxylulose phosphate pathway; DOXP pathway; Rohmer pathway; isopentenyl diphosphate biosynthesis -- mevalonate-independent; nonmevalonate isoprenoid pathway; MEP pathway
Pathway class: Isopentenyl Diphosphate Biosynthesis
Linked pathways: dimethylallyl diphosphate -> geranyl diphosphate biosynthesis; isopentenyl diphosphate -> geranyl diphosphate biosynthesis -> Polyprenyl Biosynthesis
Evidence: computational
